Pathway: Sphingolipid metabolism - Zea mays (maize)
KEGG pathway zma00600
Organism: Zea mays (maize) (Eukaryotes > Plants > Monocots > Grass family)
Derived from the reference map by orthology, which does not show that the pathway is active here.
Class: Metabolism > Lipid metabolism

Sphingosine biosynthesis (module M00099, complete in this genome)
(1) Palmitoyl-CoA => 3-Dehydrosphinganine. Palmitoyl-CoA + L-Serine <=> 3-Dehydrosphinganine + CoA + CO2 (R01281, EC 2.3.1.50). Catalysed by serine palmitoyltransferase: 100281549, 100282573, 100285632, 103633646, 103646898, 103648713, 103652945, 103654575, 103655347, 732780.
(2) 3-Dehydrosphinganine => Sphinganine. Sphinganine + NADP+ <=> 3-Dehydrosphinganine + NADPH + H+ (R02978, EC 1.1.1.102). Catalysed by 3-dehydrosphinganine reductase: 100193352, 100384036.
(3) Sphinganine => Dihydroceramide. Acyl-CoA + Sphinganine <=> CoA + Dihydroceramide (R06517, EC 2.3.1.291, 2.3.1.297). Catalysed by very-long-chain ceramide synthase: 100193560, 100216857, 100282784, 100282996, 103653686; ceramide synthase: 100192594, 100282886.
(4) Dihydroceramide => N-Acylsphingosine. Dihydroceramide + 2 Ferrocytochrome b5 + Oxygen + 2 H+ <=> N-Acylsphingosine + 2 Ferricytochrome b5 + 2 H2O (R06519, EC 1.14.19.17). Catalysed by sphingolipid 4-desaturase/C4-monooxygenase: 103646156.
(5) N-Acylsphingosine => Sphingosine. N-Acylsphingosine + H2O <=> Fatty acid + Sphingosine (R01494, EC 3.5.1.23). Catalysed by neutral ceramidase: 100279713.

Sphingosine degradation (module M00100, complete in this genome)
(1) Sphingosine => Sphingosine 1-phosphate. Sphingosine + ATP <=> Sphingosine 1-phosphate + ADP (R01926, EC 2.7.1.91). Catalysed by sphingosine kinase: 100284895, 100383275.
(2) Sphingosine 1-phosphate => Ethanolamine phosphate. Sphingosine 1-phosphate <=> Ethanolamine phosphate + Hexadecenal (R06516, EC 4.1.2.27). Catalysed by sphinganine-1-phosphate aldolase: 100281847.

Further reactions
  Dihydroceramide => Sphinganine. Dihydroceramide + H2O <=> Fatty acid + Sphinganine (R06518, EC 3.5.1.23). Catalysed by dihydroceramidase: 100273078, 100273412; neutral ceramidase: 100279713.
  Sphinganine => Sphinganine 1-phosphate. ATP + Sphinganine <=> ADP + Sphinganine 1-phosphate (R02976, EC 2.7.1.91). Catalysed by sphingosine kinase: 100284895, 100383275.
  Sphinganine 1-phosphate => Ethanolamine phosphate. Sphinganine 1-phosphate <=> Ethanolamine phosphate + Hexadecanal (R02464, EC 4.1.2.27). Catalysed by sphinganine-1-phosphate aldolase: 100281847.
  Sphinganine => Phytosphingosine. Sphinganine + 2 Ferrocytochrome b5 + Oxygen + 2 H+ <=> Phytosphingosine + 2 Ferricytochrome b5 + H2O (R06525, EC 1.14.18.5). Catalysed by sphinganine C4-monooxygenase: 100273604, 100273655, 100277100, 100282881, 100283399, 103636134, 103651403, 103652928, 103655903, 107436073.
  Phytoceramide => Phytosphingosine. Phytoceramide + H2O <=> Fatty acid + Phytosphingosine (R06528, EC 3.5.1.23). Catalysed by neutral ceramidase: 100279713.
  Dihydroceramide => Phytoceramide. Dihydroceramide + 2 Ferrocytochrome b5 + Oxygen + 2 H+ <=> Phytoceramide + 2 Ferricytochrome b5 + H2O (R06526, EC 1.14.18.5). Catalysed by sphinganine C4-monooxygenase: 100273604, 100273655, 100277100, 100282881, 100283399, 103636134, 103651403, 103652928, 103655903, 107436073.
  N-Acylsphingosine => Ceramide 1-phosphate. ATP + N-Acylsphingosine <=> ADP + Ceramide 1-phosphate (R01495, EC 2.7.1.138). Catalysed by ceramide kinase: 100281194.
  Digalactosylceramide => Galactosylceramide. Digalactosylceramide + H2O <=> Galactosylceramide + D-Galactose (R04019, EC 3.2.1.22). Catalysed by alpha-galactosidase: 100191564, 100191764, 100274554, 100280970, 103648849.
  Sphingosine => N-Acylsphingosine. Acyl-CoA + Sphingosine <=> CoA + N-Acylsphingosine (R01496, EC 2.3.1.291, 2.3.1.297). Catalysed by very-long-chain ceramide synthase: 100193560, 100216857, 100282784, 100282996, 103653686; ceramide synthase: 100192594, 100282886.
  Glucosylceramide => N-Acylsphingosine. Glucosylceramide + H2O <=> D-Glucose + N-Acylsphingosine (R01498, EC 3.2.1.45). Catalysed by non-lysosomal glucosylceramidase: 100279895, 103647301, 103652830.
  Lactosylceramide => Glucosylceramide. Lactosylceramide + H2O <=> Glucosylceramide + D-Galactose (R03355, EC 3.2.1.23). Catalysed by beta-galactosidase: 100217216; beta-galactosidase: 100502243.
  Gangliotriaosylceramide-II3 sulfate => Lactosylceramide sulfate. Gangliotriaosylceramide-II3 sulfate + H2O <=> Lactosylceramide sulfate + N-Acetyl-D-galactosamine (R12963, EC 3.2.1.52). Catalysed by hexosaminidase: 100277104, 100280178, 100280704, 100281192, 103630365.
  Globoside => alpha-D-Galactosyl-(1->4)-beta-D-galactosyl-(1->4)-beta-D-glucosyl-(1<->1)-ceramide. alpha-D-Galactosyl-(1->4)-beta-D-galactosyl-(1->4)-beta-D-glucosyl-(1<->1)-ceramide + N-Acetyl-D-galactosamine <=> Globoside + H2O (R04184, EC 3.2.1.52). Catalysed by hexosaminidase: 100277104, 100280178, 100280704, 100281192, 103630365.
  alpha-D-Galactosyl-(1->4)-beta-D-galactosyl-(1->4)-beta-D-glucosyl-(1<->1)-ceramide => Lactosylceramide. alpha-D-Galactosyl-(1->4)-beta-D-galactosyl-(1->4)-beta-D-glucosyl-(1<->1)-ceramide + H2O <=> D-Galactose + Lactosylceramide (R03618, EC 3.2.1.22). Catalysed by alpha-galactosidase: 100191564, 100191764, 100274554, 100280970, 103648849.
  D-Galactosyl-N-acetyl-D-galactosaminyl-(N-acetylneuraminyl)-D-galactosyl-D-glucosylceramide => N-Acetyl-D-galactosaminyl-(N-acetylneuraminyl)-D-galactosyl-D-glucosylceramide. D-Galactosyl-N-acetyl-D-galactosaminyl-(N-acetylneuraminyl)-D-galactosyl-D-glucosylceramide + H2O <=> N-Acetyl-D-galactosaminyl-(N-acetylneuraminyl)-D-galactosyl-D-glucosylceramide + D-Galactose (R04633, EC 3.2.1.23). Catalysed by beta-galactosidase: 100502243.
  N-Acetyl-D-galactosaminyl-(N-acetylneuraminyl)-D-galactosyl-D-glucosylceramide => GM3. N-Acetyl-D-galactosaminyl-(N-acetylneuraminyl)-D-galactosyl-D-glucosylceramide + H2O <=> GM3 + N-Acetyl-D-galactosamine (R04586, EC 3.2.1.52). Catalysed by hexosaminidase: 100277104, 100280178, 100280704, 100281192, 103630365.
  GA1 => GA2. GA1 + H2O <=> GA2 + D-Galactose (R05112, EC 3.2.1.23). Catalysed by beta-galactosidase: 100502243.
  GA2 => Lactosylceramide. GA2 + H2O <=> Lactosylceramide + N-Acetyl-D-galactosamine (R03492, EC 3.2.1.52). Catalysed by hexosaminidase: 100277104, 100280178, 100280704, 100281192, 103630365.
  D-Glucosylsphingosine => Sphingosine. D-Glucosylsphingosine + H2O <=> D-Glucose + Sphingosine (R13178, EC 3.2.1.45). Catalysed by non-lysosomal glucosylceramidase: 100279895, 103647301, 103652830.

Other genes on the map
  100191896: uncharacterized protein LOC100191896 precursor [K12382]
  100282421: uncharacterized protein LOC100282421 precursor [K12382]
  100282519: surfactant protein
  100283638: saposin-like type B, region 1 family protein precursor [K12382]
  103652878: uncharacterized protein LOC103652878 precursor [K12382]

Modules complete in this genome
  Sphingosine biosynthesis (M00099)
  Sphingosine degradation (M00100)
  Ceramide biosynthesis (M00094)
